Organism: Durio zibethinus
Source: MapMan bin assignment (PLAZA 5.0)

Genes assigned to this bin (2):
- Duzib213G0253
- Duzib187G0207

MapMan bin: Carbohydrate metabolism > plastidial glycolysis > phosphoglycerate kinase
Identifier: 3.12.5
Parent bin: Carbohydrate metabolism > plastidial glycolysis
